Organism: Oryza glaberrima
Source: PlantRegMap (part 8 of 13)

Genes with the motif in their promoter, continued:
ORGLA05G0084100, ORGLA06G0050700, ORGLA11G0030100, EPlOGLG00000025891, EPlOGLG00000029235, ORGLA07G0177600, EPlOGLG00000032770, ORGLA04G0094900, ORGLA02G0088400, ORGLA03G0253700, ORGLA02G0097400, ORGLA03G0282800, EPlOGLG00000020402, EPlOGLG00000000861, ORGLA03G0413900, ORGLA03G0145700, EPlOGLG00000001866, EPlOGLG00000023748, ORGLA05G0180300, ORGLA07G0163500, EPlOGLG00000038965, ORGLA10G0102900, EPlOGLG00000024462, ORGLA12G0125500, ORGLA11G0117900,
ORGLA05G0225100, ORGLA02G0020200, EPlOGLG00000032362, EPlOGLG00000019791, EPlOGLG00000010093, ORGLA03G0216200, EPlOGLG00000023552, ORGLA12G0069500, ORGLA11G0051600, EPlOGLG00000019405, EPlOGLG00000008147, EPlOGLG00000006379, ORGLA06G0166600, EPlOGLG00000031580, EPlOGLG00000035345, ORGLA09G0001500, ORGLA03G0379100, ORGLA04G0100800, ORGLA07G0151600, ORGLA07G0262400, ORGLA11G0151500, EPlOGLG00000008198, ORGLA02G0232600, ORGLA12G0078200, ORGLA04G0251400,
EPlOGLG00000013413, ORGLA01G0322700, ORGLA11G0008600, EPlOGLG00000031961, EPlOGLG00000032224, ORGLA02G0072800, ORGLA03G0256700, ORGLA11G0139100, EPlOGLG00000002001, ORGLA12G0131700, ORGLA07G0170200, ORGLA12G0101800, ORGLA04G0138300, ORGLA04G0271400, ORGLA03G0087400, EPlOGLG00000035484, EPlOGLG00000019673, ORGLA08G0092900, ORGLA01G0172600, EPlOGLG00000034474, ORGLA08G0011300, ORGLA06G0074600, ORGLA08G0056000, ORGLA01G0092100, ORGLA11G0086800,
EPlOGLG00000040588, ORGLA01G0290600, EPlOGLG00000008105, ORGLA08G0136600, ORGLA06G0298400, ORGLA02G0288500, ORGLA02G0153800, ORGLA02G0022500, ORGLA12G0162600, ORGLA10G0163200, ORGLA03G0110500, ORGLA05G0054800, ORGLA02G0346600, ORGLA07G0060500, EPlOGLG00000015225, EPlOGLG00000028130, ORGLA07G0241200, ORGLA10G0057600, ORGLA02G0233700, ORGLA03G0074200, ORGLA12G0033900, EPlOGLG00000007152, ORGLA07G0086400, ORGLA07G0187200, ORGLA06G0202100,
EPlOGLG00000027071, ORGLA08G0111900, EPlOGLG00000018862, EPlOGLG00000008320, EPlOGLG00000034432, EPlOGLG00000006697, ORGLA03G0307600, ORGLA04G0156800, EPlOGLG00000031774, ORGLA01G0262700, ORGLA03G0269500, ORGLA01G0033400, ORGLA01G0187000, ORGLA10G0150800, ORGLA06G0216100, EPlOGLG00000039847, ORGLA01G0106200, ORGLA02G0112600, ORGLA12G0080700, ORGLA06G0159500, EPlOGLG00000034442, ORGLA06G0117000, ORGLA07G0084900, ORGLA10G0138900, ORGLA01G0259400,
EPlOGLG00000037306, ORGLA02G0347900, ORGLA03G0252000, ORGLA06G0037600, ORGLA02G0171100, ORGLA06G0276200, ORGLA03G0112000, ORGLA11G0010200, ORGLA05G0185900, ORGLA01G0137200, ORGLA08G0211100, ORGLA04G0218200, EPlOGLG00000022625, ORGLA04G0229000, ORGLA06G0068700, EPlOGLG00000021821, ORGLA06G0288800, ORGLA08G0220300, ORGLA08G0006900, ORGLA04G0200500, EPlOGLG00000018546, ORGLA03G0137300, ORGLA05G0025000, ORGLA11G0172800, EPlOGLG00000019370,
EPlOGLG00000020413, ORGLA05G0189500, ORGLA11G0024300, EPlOGLG00000036471, EPlOGLG00000030236, ORGLA01G0022600, ORGLA01G0353500, ORGLA05G0131500, ORGLA08G0163400, ORGLA02G0123800, ORGLA05G0129900, EPlOGLG00000001714, ORGLA10G0117700, ORGLA02G0290800, ORGLA04G0067800, EPlOGLG00000008519, ORGLA12G0078600, ORGLA06G0160400, ORGLA02G0072500, ORGLA02G0321300, ORGLA07G0195300, EPlOGLG00000011878, ORGLA06G0000300, ORGLA05G0245600, ORGLA02G0259000,
ORGLA02G0137700, ORGLA06G0257400, EPlOGLG00000001846, EPlOGLG00000034862, ORGLA09G0130100, ORGLA05G0221900, EPlOGLG00000024503, ORGLA07G0146800, EPlOGLG00000031481, EPlOGLG00000007312, ORGLA12G0146500, ORGLA03G0283700, ORGLA01G0334700, EPlOGLG00000013793, ORGLA09G0180300, ORGLA04G0258300, EPlOGLG00000020452, ORGLA09G0012600, EPlOGLG00000009004, ORGLA05G0152700, ORGLA03G0223400, ORGLA03G0382800, ORGLA10G0133500, ORGLA01G0189000, EPlOGLG00000032314,
ORGLA02G0049300, ORGLA03G0081400, ORGLA11G0090700, ORGLA03G0198000, ORGLA06G0035900, ORGLA07G0252600, ORGLA07G0261700, ORGLA10G0126300, ORGLA02G0190400, ORGLA05G0016700, EPlOGLG00000001425, ORGLA11G0114000, ORGLA03G0018100, ORGLA06G0122100, ORGLA05G0187800, EPlOGLG00000025431, ORGLA08G0065400, EPlOGLG00000002146, EPlOGLG00000021076, ORGLA04G0012400, ORGLA05G0199300, EPlOGLG00000010327, ORGLA02G0031900, ORGLA08G0071300, ORGLA03G0248600,
ORGLA02G0068000, ORGLA10G0011000, ORGLA06G0017900, ORGLA11G0023400, ORGLA11G0124600, ORGLA01G0286400, EPlOGLG00000022019, EPlOGLG00000016478, ORGLA01G0395700, ORGLA10G0136700, ORGLA02G0269900, ORGLA07G0043100, ORGLA02G0053800, ORGLA02G0018900, ORGLA06G0016300, EPlOGLG00000027617, EPlOGLG00000037908, ORGLA06G0144800, EPlOGLG00000033377, ORGLA11G0047700, EPlOGLG00000019115, ORGLA10G0057200, ORGLA03G0102800, ORGLA11G0106200, ORGLA06G0175900,
ORGLA05G0223400, ORGLA01G0012000, ORGLA03G0007600, EPlOGLG00000035551, ORGLA02G0341200, ORGLA06G0024400, EPlOGLG00000003972, EPlOGLG00000032545, ORGLA03G0284400, ORGLA03G0237000, ORGLA02G0251400, EPlOGLG00000034256, ORGLA07G0141300, ORGLA06G0187200, EPlOGLG00000025955, ORGLA02G0022300, ORGLA04G0197500, ORGLA03G0121300, EPlOGLG00000030625, ORGLA03G0302900, EPlOGLG00000016436, ORGLA10G0091700, EPlOGLG00000019377, ORGLA05G0067000, ORGLA08G0004100,
ORGLA06G0222900, ORGLA07G0204500, ORGLA07G0044700, ORGLA03G0177400, ORGLA03G0259700, EPlOGLG00000023603, ORGLA02G0002800, ORGLA05G0014600, EPlOGLG00000029800, EPlOGLG00000007603, ORGLA03G0274300, EPlOGLG00000024283, ORGLA09G0152600, ORGLA01G0071100, EPlOGLG00000027954, ORGLA05G0077500, EPlOGLG00000021379, EPlOGLG00000005462, EPlOGLG00000006981, ORGLA10G0044100, EPlOGLG00000002343, ORGLA12G0038300, ORGLA02G0100000, ORGLA01G0224700, ORGLA03G0323200,
EPlOGLG00000007282, EPlOGLG00000005373, ORGLA05G0090100, ORGLA05G0086100, ORGLA06G0023600, ORGLA03G0213200, ORGLA01G0284100, ORGLA01G0310900, ORGLA05G0180000, EPlOGLG00000020254, ORGLA05G0201400, ORGLA07G0115600, EPlOGLG00000024091, ORGLA01G0018700, ORGLA05G0139600, ORGLA01G0364700, ORGLA03G0280000, ORGLA03G0109000, EPlOGLG00000036209, ORGLA01G0227000, ORGLA03G0190600, ORGLA07G0059500, ORGLA02G0051200, EPlOGLG00000040098, ORGLA03G0308600,
EPlOGLG00000024365, ORGLA12G0162700, ORGLA02G0336700, ORGLA03G0169900, EPlOGLG00000005006, ORGLA12G0077200, ORGLA01G0053500, ORGLA01G0180600, ORGLA10G0100700, ORGLA11G0082200, ORGLA11G0047900, ORGLA05G0124700, ORGLA07G0024300, EPlOGLG00000000008, ORGLA03G0403900, ORGLA03G0020000, ORGLA03G0274500, EPlOGLG00000006988, EPlOGLG00000015007, EPlOGLG00000011243, ORGLA08G0171000, ORGLA12G0157400, ORGLA11G0209200, ORGLA02G0014500, EPlOGLG00000033542,
ORGLA03G0068500, EPlOGLG00000000123, ORGLA05G0021400, EPlOGLG00000001870, ORGLA09G0009800, ORGLA03G0369500, ORGLA07G0071100, ORGLA03G0082100, ORGLA11G0200500, ORGLA11G0101200, ORGLA11G0130500, ORGLA01G0003300, ORGLA02G0300600, ORGLA06G0033700, ORGLA04G0262100, ORGLA07G0030100, EPlOGLG00000038158, ORGLA07G0056300, EPlOGLG00000001369, ORGLA06G0015200, ORGLA08G0234000, ORGLA12G0160800, ORGLA03G0334800, ORGLA02G0066600, ORGLA06G0274500,
EPlOGLG00000000984, ORGLA11G0022600, ORGLA03G0228400, ORGLA03G0152600, ORGLA04G0111800, ORGLA06G0034400, ORGLA05G0116400, ORGLA01G0200900, ORGLA02G0257000, ORGLA09G0054500, ORGLA02G0185300, ORGLA03G0403500, ORGLA07G0196800, ORGLA02G0134000, ORGLA01G0149600, ORGLA12G0017500, ORGLA03G0174900, ORGLA07G0261300, ORGLA04G0239700, ORGLA05G0082900, ORGLA07G0200700, ORGLA03G0292100, ORGLA07G0171000, ORGLA06G0037700, ORGLA06G0065200,
ORGLA03G0189900, ORGLA08G0154600, EPlOGLG00000027511, ORGLA01G0297600, EPlOGLG00000016208, EPlOGLG00000020061, ORGLA03G0081000, ORGLA03G0006600, ORGLA03G0046700, EPlOGLG00000005141, ORGLA01G0104900, ORGLA03G0320500, ORGLA02G0342500, EPlOGLG00000022564, ORGLA10G0000400, EPlOGLG00000019195, EPlOGLG00000007621, ORGLA11G0013400, ORGLA03G0302500, ORGLA05G0070600, ORGLA01G0292300, ORGLA03G0166600, ORGLA08G0179800, ORGLA04G0114300, ORGLA07G0109500,
ORGLA02G0012400, ORGLA02G0292800, ORGLA02G0181400, ORGLA01G0099800, ORGLA07G0027300, ORGLA10G0098100, ORGLA01G0244900, EPlOGLG00000033526, ORGLA12G0058000, ORGLA01G0213300, EPlOGLG00000027220, EPlOGLG00000036537, ORGLA01G0280600, ORGLA04G0029400, EPlOGLG00000005159, ORGLA05G0060000, EPlOGLG00000032694, ORGLA05G0205400, ORGLA03G0064500, ORGLA06G0213800, EPlOGLG00000036474, ORGLA11G0091000, EPlOGLG00000023970, ORGLA05G0161500, ORGLA07G0240400,
ORGLA03G0135400, ORGLA10G0094200, ORGLA05G0022300, EPlOGLG00000018226, ORGLA02G0328800, ORGLA08G0019700, ORGLA06G0242800, ORGLA02G0058800, ORGLA03G0029600, EPlOGLG00000027022, ORGLA02G0329600, ORGLA02G0151700, ORGLA02G0037700, ORGLA03G0160000, ORGLA04G0049100, ORGLA02G0058000, ORGLA03G0119000, ORGLA10G0109400, EPlOGLG00000040590, ORGLA03G0023000, ORGLA07G0253000, ORGLA02G0168900, ORGLA01G0215600, EPlOGLG00000025487, ORGLA04G0080700,
EPlOGLG00000033190, ORGLA05G0207300, EPlOGLG00000031641, EPlOGLG00000018911, ORGLA08G0037300, ORGLA06G0056100, EPlOGLG00000028420, ORGLA08G0071000, ORGLA08G0223600, ORGLA05G0072000, ORGLA09G0078700, ORGLA02G0169300, ORGLA03G0305300, ORGLA03G0071500, EPlOGLG00000014349, ORGLA02G0352800, ORGLA06G0016000, ORGLA02G0227500, ORGLA06G0044800, ORGLA07G0068300, EPlOGLG00000005134, ORGLA03G0351000, ORGLA02G0162000, ORGLA03G0135000, ORGLA04G0216400,
ORGLA06G0228400, EPlOGLG00000007558, ORGLA06G0045700, EPlOGLG00000021350, EPlOGLG00000031346, ORGLA04G0165600, ORGLA04G0204600, ORGLA08G0032600, ORGLA09G0139700, EPlOGLG00000022450, ORGLA06G0299000, ORGLA06G0238600, EPlOGLG00000029909, ORGLA01G0310600, ORGLA02G0319200, ORGLA02G0211200, ORGLA05G0036300, ORGLA10G0084100, ORGLA10G0167800, ORGLA04G0279200, ORGLA02G0037000, ORGLA06G0291900, ORGLA03G0378000, ORGLA02G0168200, EPlOGLG00000029076,
ORGLA09G0076200, ORGLA06G0133200, EPlOGLG00000008533, ORGLA04G0111300, EPlOGLG00000040373, ORGLA07G0230800, ORGLA10G0150600, ORGLA01G0148300, EPlOGLG00000041044, ORGLA01G0341600, ORGLA02G0109900, EPlOGLG00000010774, ORGLA01G0220200, ORGLA04G0167700, ORGLA03G0229400, ORGLA02G0125800, ORGLA06G0051000, ORGLA07G0015700, ORGLA07G0246000, ORGLA07G0148000, EPlOGLG00000006532, ORGLA08G0127100, EPlOGLG00000005748, ORGLA11G0033500, EPlOGLG00000002368,
ORGLA07G0194400, EPlOGLG00000021167, ORGLA02G0274000, ORGLA06G0067700, ORGLA08G0020000, EPlOGLG00000036386, ORGLA02G0110300, ORGLA01G0187300, ORGLA02G0252800, ORGLA06G0021100, ORGLA03G0268400, ORGLA12G0145800, ORGLA03G0383100, ORGLA04G0071900, EPlOGLG00000011124, EPlOGLG00000019815, ORGLA11G0111000, ORGLA02G0232200, EPlOGLG00000001948, ORGLA06G0090900, ORGLA03G0244600, EPlOGLG00000020248, ORGLA01G0120200, ORGLA01G0307900, ORGLA07G0103600,
ORGLA03G0091100, ORGLA12G0027400, ORGLA12G0095000, ORGLA02G0193500, ORGLA04G0126300, ORGLA03G0146000, ORGLA05G0195900, ORGLA02G0337300, EPlOGLG00000040357, ORGLA04G0260300, ORGLA11G0137100, ORGLA04G0054300, EPlOGLG00000020003, EPlOGLG00000008991, EPlOGLG00000012062, ORGLA03G0143000, ORGLA08G0126200, ORGLA04G0027800, ORGLA03G0073500, ORGLA02G0150200, ORGLA01G0249600, EPlOGLG00000003813, ORGLA02G0272300, EPlOGLG00000030445, ORGLA01G0079400,
ORGLA11G0157200, EPlOGLG00000001250, ORGLA02G0356800, ORGLA05G0038400, ORGLA03G0360200, ORGLA07G0164600, ORGLA08G0160500, ORGLA06G0185700, ORGLA08G0064000, ORGLA12G0010800, ORGLA03G0294200, ORGLA02G0020700, ORGLA10G0119200, ORGLA01G0058000, ORGLA06G0241100, ORGLA03G0196900, EPlOGLG00000018472, EPlOGLG00000005565, ORGLA01G0074600, EPlOGLG00000024980, ORGLA04G0239000, ORGLA02G0133300, EPlOGLG00000040217, ORGLA01G0138200, ORGLA10G0101900,
ORGLA03G0298200, ORGLA08G0181500, ORGLA10G0079100, EPlOGLG00000036468, ORGLA02G0314300, ORGLA01G0048400, ORGLA07G0264100, EPlOGLG00000028234, ORGLA03G0194200, ORGLA09G0148100, EPlOGLG00000005627, EPlOGLG00000029926, ORGLA11G0110900, ORGLA11G0181900, ORGLA01G0382900, ORGLA11G0047600, EPlOGLG00000010792, ORGLA01G0125400, EPlOGLG00000014254, ORGLA06G0038300, EPlOGLG00000018860, EPlOGLG00000029878, EPlOGLG00000001444, ORGLA08G0071800, EPlOGLG00000016413,
EPlOGLG00000021255, ORGLA04G0271500, EPlOGLG00000028544, ORGLA03G0114300, ORGLA01G0353300, ORGLA11G0030000, ORGLA05G0177000, EPlOGLG00000016532, EPlOGLG00000033895, ORGLA08G0127800, ORGLA11G0030300, EPlOGLG00000027556, ORGLA10G0038300, ORGLA03G0025100, ORGLA12G0165200, ORGLA05G0248000, ORGLA01G0268100, ORGLA09G0062800, ORGLA07G0102200, ORGLA07G0117700, EPlOGLG00000031840, ORGLA02G0209200, EPlOGLG00000015422, ORGLA11G0072700, EPlOGLG00000010111,
EPlOGLG00000021316, EPlOGLG00000019402, ORGLA09G0023000, ORGLA03G0215000, ORGLA05G0082400, EPlOGLG00000001785, ORGLA11G0160400, ORGLA02G0001400, ORGLA04G0196100, ORGLA08G0014000, ORGLA01G0336000, ORGLA05G0183700, EPlOGLG00000013975, ORGLA08G0220000, ORGLA04G0017200, ORGLA02G0244500, ORGLA07G0097600, ORGLA06G0281900, ORGLA05G0218600, EPlOGLG00000033048, EPlOGLG00000016485, ORGLA11G0101400, ORGLA06G0134400, EPlOGLG00000019789, ORGLA04G0044000,
ORGLA11G0215600, EPlOGLG00000003163, ORGLA02G0253900, ORGLA05G0049300, ORGLA05G0136200, ORGLA10G0157400, ORGLA02G0162500, ORGLA07G0173000, ORGLA03G0008600, ORGLA09G0098200, ORGLA01G0305800, ORGLA07G0056500, ORGLA01G0107600, EPlOGLG00000019888, EPlOGLG00000020834, ORGLA01G0021600, ORGLA12G0185100, ORGLA01G0310100, ORGLA03G0308900, ORGLA01G0391100, ORGLA02G0088000, ORGLA08G0034000, ORGLA02G0243100, ORGLA03G0209500, ORGLA03G0049500,
EPlOGLG00000030637, ORGLA02G0186900, EPlOGLG00000031104, EPlOGLG00000022869, ORGLA02G0359000, ORGLA08G0055700, EPlOGLG00000006961, ORGLA09G0099200, ORGLA04G0241300, ORGLA12G0034500, ORGLA05G0176700, EPlOGLG00000034687, ORGLA03G0285400, ORGLA07G0003100, ORGLA02G0254100, EPlOGLG00000019865, ORGLA11G0156400, ORGLA05G0051100, ORGLA05G0124200, EPlOGLG00000035648, ORGLA06G0212300, EPlOGLG00000018610, ORGLA07G0089400, EPlOGLG00000005576, ORGLA06G0042400,
ORGLA10G0147200, ORGLA02G0255400, ORGLA11G0219900, EPlOGLG00000002911, EPlOGLG00000032523, ORGLA07G0214200, RBCS, ORGLA10G0009200, ORGLA02G0354400, ORGLA03G0196200, ORGLA11G0054600, ORGLA08G0178900, ORGLA06G0179500, EPlOGLG00000019194, ORGLA01G0144900, ORGLA06G0094300, EPlOGLG00000038382, ORGLA10G0022300, ORGLA10G0087000, ORGLA06G0242200, EPlOGLG00000014108, ORGLA12G0141800, ORGLA11G0028000, ORGLA07G0203700, ORGLA05G0237200,
ORGLA05G0039500, ORGLA02G0337500, ORGLA06G0156900, ORGLA05G0127700, ORGLA11G0124700, EPlOGLG00000001303, EPlOGLG00000034537, ORGLA12G0086400, ORGLA11G0152800, ORGLA06G0288500, ORGLA04G0113900, EPlOGLG00000033566, ORGLA09G0138400, ORGLA12G0008500, ORGLA05G0146300, ORGLA01G0045600, EPlOGLG00000040424, ORGLA12G0114400, ORGLA03G0049300, EPlOGLG00000030478, ORGLA03G0306500, EPlOGLG00000002271, ORGLA06G0198700, EPlOGLG00000030231, ORGLA04G0278600,
EPlOGLG00000018926, EPlOGLG00000034243, EPlOGLG00000013931, ORGLA06G0143000, ORGLA03G0161100, EPlOGLG00000026929, ORGLA05G0053400, EPlOGLG00000031428, ORGLA05G0238300, ORGLA03G0248100, ORGLA02G0318500, ORGLA03G0045400, ORGLA01G0237800, ORGLA03G0417400, ORGLA03G0273300, ORGLA10G0017500, ORGLA03G0341300, ORGLA03G0064900, EPlOGLG00000028989, EPlOGLG00000030626, ORGLA07G0029700, ORGLA11G0102300, ORGLA04G0260800, EPlOGLG00000019525, ORGLA02G0353700,
ORGLA01G0195000, EPlOGLG00000019291, ORGLA05G0030400, ORGLA03G0024700, ORGLA09G0121700, ORGLA01G0080800, ORGLA02G0019000, ORGLA09G0172400, ORGLA12G0159200, ORGLA05G0196200, ORGLA01G0392400, ORGLA07G0094300, EPlOGLG00000024006, EPlOGLG00000011643, EPlOGLG00000015878, ORGLA06G0039600, ORGLA03G0236900, ORGLA08G0034300, ORGLA12G0148300, ORGLA01G0412300, ORGLA01G0282400, EPlOGLG00000005718, ORGLA06G0212200, ORGLA09G0031200, EPlOGLG00000040069,
ORGLA03G0389300, ORGLA03G0295900, ORGLA10G0059600, ORGLA03G0066700, ORGLA03G0232300, ORGLA07G0124100, ORGLA01G0087300, ORGLA02G0222700, ORGLA11G0118300, EPlOGLG00000004461, EPlOGLG00000032624, ORGLA08G0071700, ORGLA04G0152200, ORGLA03G0291100, ORGLA07G0031300, ORGLA10G0110800, ORGLA02G0326500, EPlOGLG00000034559, Ogl11g0039H06_16, EPlOGLG00000040879, ORGLA04G0273300, ORGLA06G0128000, ORGLA02G0336000, EPlOGLG00000015030, EPlOGLG00000032229,
ORGLA12G0136400, EPlOGLG00000019090, ORGLA12G0119100, EPlOGLG00000036149, ORGLA07G0025900, ORGLA02G0224800, ORGLA11G0217800, EPlOGLG00000026349, ORGLA11G0162300, ORGLA02G0013400, ORGLA01G0353000, ORGLA10G0062000, EPlOGLG00000033916, ORGLA05G0166500, EPlOGLG00000023709, ORGLA04G0148700, ORGLA01G0371100, ORGLA07G0188500, EPlOGLG00000008036, EPlOGLG00000003974, ORGLA10G0017300, ORGLA03G0018400, ORGLA01G0011100, ORGLA05G0016500, EPlOGLG00000026989,
ORGLA04G0041600, ORGLA07G0186600, EPlOGLG00000037274, ORGLA10G0099300, EPlOGLG00000040045, EPlOGLG00000036015, ORGLA04G0153500, ORGLA02G0202700, ORGLA12G0142000, ORGLA01G0407900, ORGLA05G0003100, EPlOGLG00000031673, ORGLA08G0177500, ORGLA08G0222700, ORGLA12G0158900, ORGLA03G0128500, ORGLA11G0037800, ORGLA02G0165300, ORGLA03G0309200, ORGLA02G0054400, ORGLA05G0176900, EPlOGLG00000004421, ORGLA04G0126100, ORGLA10G0114500, ORGLA01G0407700,
EPlOGLG00000023936, ORGLA04G0007400, ORGLA07G0110900, ORGLA02G0227700, EPlOGLG00000028180, ORGLA11G0170800, ORGLA02G0039600, EPlOGLG00000039639, ORGLA02G0162800, ORGLA09G0157600, ORGLA11G0057500, EPlOGLG00000007908, ORGLA12G0142200, ORGLA11G0105800, ORGLA07G0062600, ORGLA07G0096000, ORGLA09G0110100, ORGLA03G0180200, EPlOGLG00000001992, ORGLA03G0036000, ORGLA01G0041000, ORGLA04G0264000, ORGLA11G0223000, EPlOGLG00000026909, ORGLA01G0000200,
ORGLA06G0051800, ORGLA04G0266400, ORGLA01G0046700, EPlOGLG00000034429, ORGLA06G0059400, ORGLA03G0312400, ORGLA02G0056100, EPlOGLG00000018872, EPlOGLG00000033020, ORGLA02G0250400, ORGLA08G0152500, ORGLA05G0218700, ORGLA01G0061200, EPlOGLG00000026739, EPlOGLG00000031630, ORGLA07G0237700, EPlOGLG00000013114, ORGLA01G0061900, ORGLA12G0135900, ORGLA03G0180800, ORGLA07G0174300, ORGLA11G0138300, ORGLA03G0130700, ORGLA12G0099600, ORGLA05G0204300,
EPlOGLG00000002700, ORGLA11G0115300, ORGLA05G0128700, ORGLA08G0084300, EPlOGLG00000032548, ORGLA02G0087300, ORGLA08G0224400, ORGLA06G0215500, ORGLA08G0133800, ORGLA07G0207600, ORGLA01G0039800, ORGLA02G0045600, ORGLA04G0070700, ORGLA11G0110700, ORGLA02G0290700, ORGLA12G0034800, EPlOGLG00000016616, ORGLA07G0155300, EPlOGLG00000008100, ORGLA01G0051700, ORGLA08G0131800, EPlOGLG00000012498, ORGLA01G0004700, ORGLA02G0123300, ORGLA12G0132900,
ORGLA06G0101600, ORGLA06G0229400, EPlOGLG00000020065, ORGLA02G0226700, ORGLA01G0159600, ORGLA01G0279200, EPlOGLG00000027014, ORGLA03G0133300, ORGLA01G0294800, ORGLA03G0001300, ORGLA07G0072100, ORGLA03G0410600, ORGLA01G0234700, ORGLA04G0092600, ORGLA02G0230800, ORGLA03G0305100, ORGLA08G0040700, ORGLA02G0089800, ORGLA05G0240700, ORGLA01G0023800, ORGLA06G0081100, EPlOGLG00000017315, ORGLA03G0089100, EPlOGLG00000038176, ORGLA10G0082500,
ORGLA01G0365500, ORGLA05G0023000, ORGLA01G0144300, ORGLA06G0189600, ORGLA08G0216900, ORGLA06G0124600, ORGLA07G0189900, EPlOGLG00000028898, ORGLA08G0190200, ORGLA01G0324000, ORGLA06G0040100, ORGLA01G0021400, EPlOGLG00000034181, ORGLA12G0066800, EPlOGLG00000024904, EPlOGLG00000020099, ORGLA06G0056300, ORGLA05G0034600, ORGLA06G0068900, ORGLA10G0064700, ORGLA07G0062400, ORGLA07G0251100, ORGLA05G0154600, ORGLA10G0027600, ORGLA12G0024000,
EPlOGLG00000001558, EPlOGLG00000019955, ORGLA02G0292100, EPlOGLG00000023971, ORGLA01G0021800, ORGLA07G0058300, ORGLA08G0164800, ORGLA01G0133700, ORGLA02G0301800, ORGLA09G0045400, ORGLA07G0075300, ORGLA02G0307000, ORGLA06G0134900, EPlOGLG00000030185, ORGLA01G0250300, ORGLA05G0152200, ORGLA09G0118800, ORGLA07G0132200, ORGLA05G0059000, ORGLA05G0098800, ORGLA03G0219500, ORGLA10G0116300, ORGLA03G0241600, ORGLA01G0262100, EPlOGLG00000022971,
ORGLA03G0351900, ORGLA08G0125800, ORGLA06G0033000, ORGLA01G0287500, ORGLA03G0238500, ORGLA01G0052700, ORGLA09G0020500, EPlOGLG00000033090, ORGLA01G0189300, ORGLA03G0356500, ORGLA09G0051100, ORGLA02G0191700, ORGLA06G0102500, ORGLA03G0174500, ORGLA01G0304200, ORGLA03G0408600, ORGLA04G0159000, ORGLA02G0315200, ORGLA11G0081700, EPlOGLG00000031412, EPlOGLG00000032210, ORGLA03G0282100, ORGLA01G0225100, EPlOGLG00000027752, ORGLA02G0052200,
ORGLA09G0037300, ORGLA03G0217000, ORGLA05G0052200, EPlOGLG00000035571, ORGLA03G0236100, ORGLA11G0020200, ORGLA06G0297400, EPlOGLG00000014000, ORGLA01G0246100, ORGLA01G0346600, ORGLA08G0058600, ORGLA01G0310400, EPlOGLG00000035575, ORGLA02G0063800, ORGLA01G0113300, EPlOGLG00000034513, ORGLA12G0028400, EPlOGLG00000001839, ORGLA03G0165300, ORGLA01G0308900, ORGLA02G0201000, EPlOGLG00000007244, ORGLA01G0130800, ORGLA06G0265600, ORGLA11G0131700,
ORGLA10G0051500, ORGLA02G0014000, ORGLA09G0076300, ORGLA02G0082900, ORGLA09G0165800, EPlOGLG00000028185, ORGLA10G0142900, ORGLA10G0010500, ORGLA11G0152300, ORGLA03G0308400, ORGLA04G0164800, ORGLA11G0162200, ORGLA03G0078500, EPlOGLG00000038561, EPlOGLG00000018656, ORGLA08G0038100, ORGLA06G0116800, EPlOGLG00000009683, ORGLA08G0148700, ORGLA05G0101300, ORGLA01G0413400, ORGLA07G0110600, ORGLA09G0085800, EPlOGLG00000015166, ORGLA09G0031700,
ORGLA04G0266100, ORGLA07G0247000, ORGLA09G0135100, ORGLA08G0005400, EPlOGLG00000031021, ORGLA02G0142700, EPlOGLG00000017717, ORGLA02G0302400, ORGLA04G0267000, ORGLA02G0295000, ORGLA01G0188400, ORGLA02G0237200, ORGLA07G0212400, EPlOGLG00000032469, ORGLA07G0155500, EPlOGLG00000025336, ORGLA07G0007400, ORGLA07G0173500, ORGLA11G0032900, ORGLA03G0169500, ORGLA08G0070200, EPlOGLG00000040695, EPlOGLG00000034275, EPlOGLG00000020985, ORGLA01G0161200,
EPlOGLG00000009392, EPlOGLG00000018633, ORGLA03G0282400, ORGLA04G0172500, ORGLA12G0044300, ORGLA07G0211000, EPlOGLG00000001180, ORGLA01G0005600, Ogl12g0016G16_8, ORGLA05G0130300, EPlOGLG00000020008, EPlOGLG00000039223, EPlOGLG00000027186, EPlOGLG00000020189, ORGLA11G0015800, ORGLA05G0239600, ORGLA06G0178200, ORGLA07G0201200, EPlOGLG00000028176, ORGLA03G0208400, ORGLA05G0171200, EPlOGLG00000004841, ORGLA12G0058800, ORGLA12G0072000, ORGLA03G0415000,
ORGLA04G0260200, EPlOGLG00000021306, EPlOGLG00000003849, ORGLA04G0167300, ORGLA10G0036000, ORGLA08G0005800, ORGLA05G0091400, EPlOGLG00000028856, EPlOGLG00000026504, EPlOGLG00000034593, ORGLA06G0084700, ORGLA02G0255600, ORGLA12G0044400, ORGLA01G0329000, ORGLA08G0187900, ORGLA06G0294300, ORGLA04G0040000, ORGLA05G0153700, ORGLA02G0109800, ORGLA12G0042700, EPlOGLG00000017221, ORGLA07G0053500, ORGLA09G0108800, ORGLA01G0219700, ORGLA05G0079600,
ORGLA12G0162900, ORGLA06G0177500, EPlOGLG00000034017, ORGLA03G0009900, ORGLA02G0033000, ORGLA08G0084000, ORGLA06G0051700, ORGLA08G0131000, ORGLA06G0048300, EPlOGLG00000001591, ORGLA06G0103200, ORGLA10G0128100, EPlOGLG00000008329, ORGLA01G0145100, EPlOGLG00000030750, EPlOGLG00000013862, ORGLA01G0168000, ORGLA07G0254200, ORGLA01G0305300, ORGLA02G0313200, ORGLA03G0346400, EPlOGLG00000008338, ORGLA03G0352700, ORGLA02G0282800, ORGLA06G0231000,
ORGLA07G0186500, ORGLA10G0103900, ORGLA02G0241500, ORGLA03G0131400, ORGLA02G0016800, ORGLA01G0345200, EPlOGLG00000030039, EPlOGLG00000036173, EPlOGLG00000019135, ORGLA01G0167100, ORGLA07G0201000, ORGLA02G0312200, ORGLA01G0000700, ORGLA03G0224600, ORGLA04G0145500, ORGLA09G0019300, ORGLA03G0218100, ORGLA03G0364300, ORGLA11G0223400, ORGLA04G0263800, ORGLA12G0062100, ORGLA05G0015400, ORGLA06G0032400, ORGLA05G0113300, ORGLA06G0252400,
ORGLA11G0017900, ORGLA01G0156600, ORGLA09G0057700, ORGLA03G0330000, EPlOGLG00000032744, ORGLA04G0161500, EPlOGLG00000029580, EPlOGLG00000037416, ORGLA01G0083600, EPlOGLG00000034255, ORGLA05G0048600, EPlOGLG00000025381, ORGLA05G0037000, ORGLA08G0140200, EPlOGLG00000032337, ORGLA01G0136800, ORGLA01G0334100, EPlOGLG00000025936, ORGLA06G0195100, ORGLA01G0178600, EPlOGLG00000001679, ORGLA06G0265500, ORGLA09G0042000, ORGLA11G0148600, ORGLA06G0105600,
ORGLA06G0155300, ORGLA11G0190400, ORGLA06G0287400, EPlOGLG00000019253, EPlOGLG00000036008, ORGLA10G0099400, EPlOGLG00000017363, ORGLA04G0231800, ORGLA08G0045200, ORGLA02G0109700, EPlOGLG00000030677, ORGLA01G0079500, ORGLA07G0049900, EPlOGLG00000015989, EPlOGLG00000017849, ORGLA01G0160600, EPlOGLG00000038858, ORGLA07G0101000, ORGLA12G0153600, ORGLA01G0143700, ORGLA04G0002500, ORGLA03G0120200, ORGLA09G0072700, ORGLA03G0235200, ORGLA07G0231900,
EPlOGLG00000018496, ORGLA03G0225100, ORGLA03G0043500, ORGLA02G0004800, ORGLA09G0039200, ORGLA02G0140500, ORGLA03G0217400, EPlOGLG00000005672, ORGLA03G0100200, ORGLA06G0242400, ORGLA04G0281900, ORGLA03G0202500, ORGLA07G0052500, ORGLA05G0029200, EPlOGLG00000002526, EPlOGLG00000013710, ORGLA04G0273800, ORGLA12G0077500, EPlOGLG00000025442, ORGLA02G0189000, ORGLA02G0017700, ORGLA05G0171500, EPlOGLG00000034346, EPlOGLG00000033539, EPlOGLG00000015190,
ORGLA06G0189900, ORGLA07G0057600, ORGLA07G0031600, ORGLA09G0107100, ORGLA05G0007300, ORGLA11G0080800, ORGLA03G0290600, EPlOGLG00000001858, ORGLA08G0012300, ORGLA01G0253800, ORGLA11G0101500, EPlOGLG00000037645, EPlOGLG00000021052, ORGLA09G0154400, ORGLA11G0176100, ORGLA03G0268500, ORGLA11G0165600, ORGLA07G0009400, EPlOGLG00000018449, ORGLA07G0069300, ORGLA11G0035800, ORGLA07G0157600, ORGLA10G0116900, ORGLA04G0262300, ORGLA05G0052800,
ORGLA02G0336100, ORGLA01G0182600, EPlOGLG00000005885, ORGLA08G0090600, ORGLA03G0313900, ORGLA05G0120300, ORGLA05G0060300, ORGLA04G0174900, ORGLA01G0296200, ORGLA01G0341900, ORGLA01G0044300, ORGLA02G0121500, ORGLA12G0180200, ORGLA03G0076800, ORGLA07G0170600, EPlOGLG00000018482, ORGLA05G0063500, ORGLA06G0163600, ORGLA03G0047000, ORGLA03G0132800, EPlOGLG00000032602, ORGLA08G0095700, EPlOGLG00000013563, EPlOGLG00000013705, ORGLA01G0262600,
ORGLA07G0085300, ORGLA08G0144700, ORGLA01G0033500, ORGLA06G0027600, ORGLA12G0012700, ORGLA02G0321500, EPlOGLG00000025219, EPlOGLG00000018655, ORGLA06G0227500, EPlOGLG00000030540, EPlOGLG00000030456, ORGLA05G0185000, EPlOGLG00000020041, ORGLA02G0289600, ORGLA03G0008100, ORGLA05G0078000, ORGLA09G0145000, ORGLA09G0089800, ORGLA12G0188000, EPlOGLG00000033943, ORGLA09G0127300, ORGLA03G0349200, ORGLA10G0046200, ORGLA10G0003800, ORGLA07G0088600,
EPlOGLG00000028607, ORGLA08G0144800, EPlOGLG00000018658, ORGLA03G0086000, ORGLA02G0094700, EPlOGLG00000018529, ORGLA09G0084500, EPlOGLG00000041104, ORGLA12G0122000, EPlOGLG00000007284, ORGLA12G0201500, EPlOGLG00000012653, ORGLA04G0266200, ORGLA11G0025400, ORGLA03G0310200, ORGLA06G0153300, ORGLA07G0114100, EPlOGLG00000014845, EPlOGLG00000033714, EPlOGLG00000028929, EPlOGLG00000020476, ORGLA06G0274800, ORGLA03G0307500, ORGLA11G0187200, ORGLA03G0116900,
ORGLA01G0405900, ORGLA02G0348300, EPlOGLG00000001011, ORGLA03G0301900, ORGLA01G0098200, ORGLA10G0093700, ORGLA12G0124400, ORGLA01G0138900, EPlOGLG00000018929, EPlOGLG00000040816, EPlOGLG00000003123, ORGLA06G0217700, ORGLA08G0134900, ORGLA01G0087800, ORGLA04G0107600, ORGLA09G0027500, EPlOGLG00000003115, EPlOGLG00000020230, ORGLA06G0152600, ORGLA12G0001900, EPlOGLG00000033529, ORGLA02G0115400, ORGLA06G0038800, ORGLA07G0187300, ORGLA11G0164700,
G27-6, ORGLA12G0018300, ORGLA01G0149500, ORGLA11G0222100, ORGLA12G0022700, ORGLA02G0053000, ORGLA03G0061900, ORGLA05G0081100, PSD2, EPlOGLG00000022016, ORGLA05G0185200, ORGLA05G0230500, ORGLA05G0056400, EPlOGLG00000005893, ORGLA06G0020300, ORGLA05G0030800, EPlOGLG00000026300, ORGLA01G0208100, EPlOGLG00000016804, EPlOGLG00000020071, ORGLA11G0011600, ORGLA05G0091800, EPlOGLG00000032977, ORGLA02G0130500, ORGLA11G0067700

Regulon: ORGLA08G0193700 targets
